Organism: Selaginella moellendorffii
Source: MapMan bin assignment (PLAZA 5.0)

Uroporphyrinogen III decarboxylase (2):
SMO147G0075, SMO356G0107

Coproporphyrinogen III oxidase activities (2):
SMO354G0013, SMO364G0036

Protoporphyrinogen oxidase (1):
SMO356G0553

MapMan bin: Coenzyme metabolism > tetrapyrrol biosynthesis > protoporphyrin IX formation
Identifier: 7.12.4
Parent bin: Coenzyme metabolism > tetrapyrrol biosynthesis
Child terms with annotated genes: Coenzyme metabolism > tetrapyrrol biosynthesis > protoporphyrin IX formation > uroporphyrinogen III decarboxylase (2); Coenzyme metabolism > tetrapyrrol biosynthesis > protoporphyrin IX formation > coproporphyrinogen III oxidase activities (2); Coenzyme metabolism > tetrapyrrol biosynthesis > protoporphyrin IX formation > protoporphyrinogen IX oxidase (1)
